Organism: Drosophila melanogaster

Function:
Probably transports organic cations.

Enzyme or complex: Solute carrier family 22 member 6 (Organic cation transporter protein, Orct, UniProt O01384)